Fatty acids biosynthesis in Hippea maritima DSM 10411

Genome GCF_000194135.1 (Campylobacterota); 11 of 15 orthologous groups present.

- AccA, Acetyl-CoA carboxylase alpha subunit (COG0825; EC 6.4.1.2): HIPMA_RS00150 (WP_013681059.1, 316 aa)
- AccB, Biotin carboxyl carrier protein (COG0511): HIPMA_RS03630 (WP_013681715.1, 156 aa)
- AccD, Acetyl-CoA carboxylase beta subunit (COG0777; EC 6.4.1.2): HIPMA_RS02670 (WP_013681530.1, 271 aa)
- FabD, Malonyl CoA-acyl carrier protein transacylase (COG0331; EC 2.3.1.39): HIPMA_RS06270 (WP_013682212.1, 311 aa)
- FabH, 3-oxoacyl-[acyl-carrier-protein] synthase III (COG0332; EC 2.3.1.41;EC 2.3.1.180): HIPMA_RS06280 (WP_013682214.1, 326 aa)
- FabG, 3-oxoacyl-[acyl-carrier-protein] reductase (COG1028; EC 1.1.1.100): HIPMA_RS06265 (WP_013682211.1, 247 aa), HIPMA_RS08515 (WP_013682622.1, 233 aa)
- FabA, 3-hydroxymyristoyl/3-hydroxydecanoyl-[acyl carrier protein] dehydratase (COG0764; EC 4.2.1.59): HIPMA_RS06680 (WP_013682284.1, 152 aa)
- FabB, 3-oxoacyl-[acyl-carrier-protein] synthase (COG0304; EC 2.3.1.41): HIPMA_RS06255 (WP_013682209.1, 410 aa)
- PaaJ, Acetyl-CoA acetyltransferase (COG0183; EC 2.3.1.9): HIPMA_RS07325 (WP_013682397.1, 391 aa)
- CaiD, Enoyl-CoA hydratase/carnithine racemase (COG1024; EC 4.2.1.17;EC 4.2.1.149): HIPMA_RS03590 (WP_013681708.1, 257 aa), HIPMA_RS04140 (WP_013681817.1, 256 aa), HIPMA_RS07330 (WP_013682398.1, 259 aa)
- AcpP, Acyl carrier protein (COG0236): HIPMA_RS06260 (WP_013682210.1, 78 aa)
Not found in this genome: AccC (COG0439), FabI (COG0623), FadB (COG1250), CaiA (COG1960)
